Organism: Lactuca sativa
Source: MapMan bin assignment (PLAZA 5.0)

Genes assigned to this bin (10):
Lsat_1_v5_gn_8_71260, Lsat_1_v5_gn_8_97321, Lsat_1_v5_gn_7_20701, Lsat_1_v5_gn_6_7321, Lsat_1_v5_gn_7_47441, Lsat_1_v5_gn_5_149040, Lsat_1_v5_gn_2_128141, Lsat_1_v5_gn_4_56760, Lsat_1_v5_gn_5_144181, Lsat_1_v5_gn_9_117121

MapMan bin: Solute transport > carrier-mediated transport > MFS superfamily > SP family > monosaccharide transporter (STP)
Identifier: 24.2.2.1.6
Parent bin: Solute transport > carrier-mediated transport > MFS superfamily > SP family
